Nitrotoluene degradation - Rhodoferax ferrireducens
KEGG pathway rfr00633
Organism: Rhodoferax ferrireducens (Prokaryotes > Bacteria > Betaproteobacteria > Rhodoferax)
Genes are placed on KEGG's reference pathway by orthology. The organism may not use every step.
Class: Metabolism > Xenobiotics biodegradation and metabolism

[Reactions]
- Trinitrotoluene => 4-Hydroxylamino-2,6-dinitrotoluene. Trinitrotoluene + 2 NADPH + 2 H+ <=> 4-Hydroxylamino-2,6-dinitrotoluene + 2 NADP+ + H2O (R08014, EC 1.-.-.-). Catalysed by N-ethylmaleimide reductase: Rfer_0404, Rfer_0476, Rfer_0306, Rfer_1813.
- 2,4-Diamino-6-nitrotoluene <=> 2,4-Diamino-6-hydroxylaminotoluene (R08034, EC 1.12.99.6, 1.2.7.1). Catalysed by pyruvate ferredoxin oxidoreductase alpha subunit: Rfer_2186; pyruvate ferredoxin oxidoreductase beta subunit: Rfer_2185; pyruvate ferredoxin oxidoreductase gamma subunit: Rfer_2187; hydrogenase large subunit: Rfer_4091; hydrogenase small subunit: Rfer_4088; uptake hydrogenase small subunit: Rfer_4120; uptake hydrogenase large subunit: Rfer_4121.
- Trinitrotoluene => 4-Hydroxylamino-2,6-dinitrotoluene. Trinitrotoluene + 2 NADH + 2 H+ <=> 4-Hydroxylamino-2,6-dinitrotoluene + 2 NAD+ + H2O (R08017, EC 1.-.-.-). Catalysed by N-ethylmaleimide reductase: Rfer_0404, Rfer_0476, Rfer_0306, Rfer_1813.
- Trinitrotoluene => 2-Hydroxylamino-4,6-dinitrotoluene. Trinitrotoluene + 2 NADH + 2 H+ <=> 2-Hydroxylamino-4,6-dinitrotoluene + 2 NAD+ + H2O (R08042, EC 1.-.-.-). Catalysed by N-ethylmaleimide reductase: Rfer_0404, Rfer_0476, Rfer_0306, Rfer_1813.
